N(7)-methylguanine-tRNA biosynthesis in Testicularia cyperi

Class: tRNA modification. Proteins placed by automatic annotation (unreviewed entries).

Member: tRNA (guanine(46)-N(7))-methyltransferase (EC 2.1.1.33). Genes: TRM8 (BCV70DRAFT_222896, A0A317XHQ8)
  guanosine(46) in tRNA + S-adenosyl-L-methionine = N(7)-methylguanosine(46) in tRNA + S-adenosyl-L-homocysteine [RHEA:42708]
